One subsystem of Gut microbiome atlas model msp_0678, a genome-scale metabolic model of unclassified Ruminococcaceae (metagenomic species pangenome msp_0678): 54 reactions.
The model file names no subsystems; reactions are grouped by the subsystem or pathway that their identifiers have in BiGG, VMH, KEGG or MetaCyc, so a group may be only a fragment of its pathway.

1. ATP phosphohydrolase (protein-secreting), EC 3.6.1.3, 3.6.1.5, 3.6.1.8, 3.6.1.15, 3.6.3.1, 3.6.3.2, 3.6.3.3, 3.6.3.4, 3.6.3.5, 3.6.3.6, 3.6.3.7, 3.6.3.8, 3.6.3.9, 3.6.3.10, 3.6.3.11, 3.6.3.12, 3.6.3.14, 3.6.3.15, 3.6.3.16, 3.6.3.17, 3.6.3.18, 3.6.3.19, 3.6.3.20, 3.6.3.21, 3.6.3.22, 3.6.3.23, 3.6.3.24, 3.6.3.25, 3.6.3.26, 3.6.3.27, 3.6.3.28, 3.6.3.29, 3.6.3.30, 3.6.3.31, 3.6.3.32, 3.6.3.33, 3.6.3.34, 3.6.3.35, 3.6.3.36, 3.6.3.37, 3.6.3.38, 3.6.3.39, 3.6.3.40, 3.6.3.41, 3.6.3.42, 3.6.3.43, 3.6.3.44, 3.6.3.46, 3.6.3.47, 3.6.3.48, 3.6.3.49, 3.6.3.50, 3.6.3.51, 3.6.3.52, 3.6.3.53, 3.6.4.1, 3.6.4.2, 3.6.4.3, 3.6.4.4, 3.6.4.5, 3.6.4.6, 3.6.4.7, 3.6.4.8, 3.6.4.9, 3.6.4.10, 3.6.4.11, 3.6.1.-
   H2O + ATP => ADP + Phosphate + H+  (cytosol)

2. ATP:AMP phosphotransferase, EC 2.7.4.3
   ATP + AMP <=> 2 ADP  (cytosol)

3. Adenosine 5'-monophosphate phosphohydrolase, EC 3.1.3.5, 3.1.3.5
   H2O + AMP => Phosphate + H+ + Adenosine  (cytosol)

4. Adenosine:orthophosphate ribosyltransferase, EC 2.4.2.1
   Phosphate + H+ + Adenosine <=> Adenine + Ribose 1-phosphate  (cytosol)

5. AMP:pyrophosphate phosphoribosyltransferase, EC 2.4.2.7, 2.4.2.8
   PRPP + Adenine => PPi + AMP  (cytosol)

6. Adenine aminohydrolase, EC 3.5.4.2
   H2O + H+ + Adenine => NH3 + HYXN  (cytosol)

7. IMP:pyrophosphate phosphoribosyltransferase, EC 2.4.2.8
   PRPP + HYXN => PPi + IMP  (cytosol)

8. Inosine 5'-monophosphate phosphohydrolase, EC 3.1.3.5, 3.1.3.5
   H2O + IMP => Phosphate + H+ + Inosine  (cytosol)

9. inosine:orthophosphate ribosyltransferase, EC 2.4.2.1, 2.4.2.15
   Phosphate + H+ + Inosine <=> HYXN + Ribose 1-phosphate  (cytosol)

10. Xanthine:NAD+ oxidoreductase, EC 1.17.1.4, 1.1.1.204
   H2O + NAD + HYXN <=> NADH + H+ + XAN  (cytosol)

11. xanthine:NAD+ oxidoreductase, EC 1.17.1.4, 1.1.1.204
   H2O + NAD + XAN => NADH + H+ + Urate  (cytosol)

12. XMP:pyrophosphate phosphoribosyltransferase, EC 2.4.2.22, 2.4.2.8
   PRPP + XAN => PPi + XMP  (cytosol)

13. IMP:NAD+ oxidoreductase, EC 1.1.1.205
   H2O + NAD + IMP <=> NADH + H+ + XMP  (cytosol)

14. Xanthosine-5'-phosphate:ammonia ligase (AMP-forming), EC 6.3.4.1, 6.3.5.2
   ATP + NH3 + XMP <=> PPi + AMP + H+ + GMP  (cytosol)

15. ATP:(d)GMP phosphotransferase, EC 2.7.4.8
   ATP + GMP <=> ADP + GDP  (cytosol)

16. Guanosine 5'-monophosphate phosphohydrolase, EC 3.1.3.5, 3.1.3.5
   H2O + GMP => Phosphate + H+ + Guanosine  (cytosol)

17. guanosine:orthophosphate ribosyltransferase, EC 2.4.2.1, 2.4.2.15
   Phosphate + H+ + Guanosine <=> Guanine + Ribose 1-phosphate  (cytosol)

18. GMP:pyrophosphate phosphoribosyltransferase, EC 2.4.2.7, 2.4.2.8, 2.4.2.22
   PRPP + Guanine => PPi + GMP  (cytosol)

19. Deoxyguanosine:orthophosphate ribosyltransferase, EC 2.4.2.1, 2.4.2.4
   Phosphate + H+ + Deoxyguanosine <=> Guanine + deoxyribose-1-phosphate  (cytosol)

20. Deoxyadenosine:orthophosphate ribosyltransferase, EC 2.4.2.1, 2.4.2.4
   Phosphate + H+ + Deoxyadenosine <=> Adenine + deoxyribose-1-phosphate  (cytosol)

21. Deoxyinosine:orthophosphate ribosyltransferase, EC 2.4.2.1, 2.4.2.4
   Phosphate + H+ + Deoxyinosine <=> HYXN + deoxyribose-1-phosphate  (cytosol)

22. Xanthosine:orthophosphate ribosyltransferase, EC 2.4.2.1
   Phosphate + H+ + Xanthosine <=> XAN + Ribose 1-phosphate  (cytosol)

23. Xanthosine-5'-phosphate:L-glutamine amido-ligase (AMP-forming), EC 6.3.5.2
   H2O + ATP + L-Glutamine + XMP => PPi + AMP + L-Glutamate + H+ + GMP  (cytosol)

24. Xanthosine 5'-phosphate phosphohydrolase, EC 3.1.3.5, 3.1.3.5
   H2O + XMP => Phosphate + H+ + Xanthosine  (cytosol)

25. IMP 1,2-hydrolase (decyclizing), EC 3.5.4.10
   H2O + IMP <=> FAICAR  (cytosol)

26. IMP:L-aspartate ligase (GDP-forming), EC 6.3.4.4
   GTP + L-Aspartate + IMP <=> Phosphate + GDP + 2 H+ + Adenylosuccinate  (cytosol)

27. N6-(1,2-Dicarboxyethyl)AMP AMP-lyase, EC 4.3.2.2
   Adenylosuccinate <=> AMP + Fumarate  (cytosol)

28. 1-(5'-Phosphoribosyl)-5-amino-4-(N-succinocarboxamide)-imidazole, EC 4.3.2.2
   SAICAR <=> Fumarate + AICAR  (cytosol)

29. 10-Formyltetrahydrofolate:5'-phosphoribosyl-5-amino-4-, EC 2.1.2.3
   10-Formyltetrahydrofolate + AICAR => Tetrahydrofolate + FAICAR  (cytosol)

30. P1,P4-Bis(5'-adenosyl) tetraphosphate nucleotidohydrolase, EC 3.6.1.17
   H2O + AppppA => ATP + AMP  (cytosol)

31. Guanosine 5'-triphosphate pyrophosphohydrolase, EC 3.6.1.8, 3.6.1.19
   H2O + GTP => PPi + GMP  (cytosol)

32. ATP:GTP 3'-pyrophosphotransferase, EC 2.7.6.5
   ATP + GTP => AMP + Guanosine 5'-triphosphate,3'-diphosphate  (cytosol)

33. Guanosine 3'-diphosphate 5'-triphosphate 5'-phosphohydrolase, EC 3.6.1.11, 3.6.1.40
   H2O + Guanosine 5'-triphosphate,3'-diphosphate => Phosphate + H+ + Guanosine 3',5'-bis(diphosphate)  (cytosol)

34. GTP:pyruvate O2-phosphotransferase, EC 2.7.1.40
   GDP + Phosphoenolpyruvate => Pyruvate + GTP  (cytosol)

35. Inosine 5'-triphosphate pyrophosphohydrolase, EC 3.6.1.8, 3.6.1.19
   H2O + ITP => PPi + IMP  (cytosol)

36. ADPribose ribophosphohydrolase, EC 3.6.1.13
   H2O + ADPribose => AMP + ribose-5-phosphate  (cytosol)

37. 5-Phosphoribosylamine:pyrophosphate phosphoribosyltransferase, EC 2.4.2.14
   H2O + L-Glutamine + PRPP => PPi + L-Glutamate + 5-Phosphoribosylamine  (cytosol)

38. 5-Phospho-D-ribosylamine:glycine ligase (ADP-forming), EC 6.3.4.13
   ATP + Glycine + 5-Phosphoribosylamine => ADP + Phosphate + H+ + GAR  (cytosol)

39. 10-Formyltetrahydrofolate:5'-phosphoribosylglycinamide, EC 2.1.2.2
   10-Formyltetrahydrofolate + GAR => H+ + Tetrahydrofolate + N-Formyl-GAR  (cytosol)

40. 5'-Phosphoribosylformylglycinamide:L-glutamine amido-ligase, EC 6.3.5.3
   H2O + ATP + L-Glutamine + N-Formyl-GAR => ADP + Phosphate + L-Glutamate + H+ + 5'-Phosphoribosylformylglycinamidine  (cytosol)

41. 2-(Formamido)-N1-(5-phosphoribosyl)acetamidine cyclo-ligase, EC 6.3.3.1
   ATP + 5'-Phosphoribosylformylglycinamidine <=> ADP + Phosphate + H+ + AIR  (cytosol)

42. P1,P4-Bis(5'-nucleosyl)-tetraphosphate nucleotidohydrolase, EC 3.6.1.17
   H2O + GppppG => GTP + GMP  (cytosol)

43. P1,P4-Bis(5'-nucleosyl)-tetraphosphate nucleotidohydrolase, EC 3.6.1.17
   H2O + XppppX => XMP + XTP  (cytosol)

44. XTP pyrophosphohydrolase, EC 3.6.1.19
   H2O + XTP => PPi + XMP  (cytosol)

45. 2'-Deoxyinosine-5'-triphosphate pyrophosphohydrolase, EC 3.6.1.19
   H2O + dITP => PPi + dIMP  (cytosol)

46. 1-(5'-Phosphoribosyl)-5-amino-4-imidazolecarboxamide:pyrophosphate, EC 2.4.2.7
   PRPP + 5-Amino-4-imidazolecarboxyamide => PPi + AICAR  (cytosol)

47. 1-(5-Phosphoribosyl)-5-amino-4-carboxyimidazole:L-aspartate ligase, EC 6.3.2.6
   ATP + L-Aspartate + 5'-Phosphoribosyl-4-carboxy-5-aminoimidazole => ADP + Phosphate + 2 H+ + SAICAR  (cytosol)

48. 5-carboxyamino-1-(5-phospho-D-ribosyl)imidazole carboxymutase, EC 5.4.99.18
   5'-Phosphoribosyl-4-carboxy-5-aminoimidazole => H+ + 5-phosphoribosyl-5-carboxyaminoimidazole  (cytosol)

49. Ribonucleotide reductase: GTP, EC 1.17.4.2
   GTP + trdrd => H2O + dGTP + trdox  (cytosol)

50. 2'-Deoxyguanosine 5'-triphosphate pyrophosphohydrolase, EC 3.6.1.19
   H2O + dGTP => PPi + dGMP  (cytosol)

51. 2'-Deoxyguanosine 5'-monophosphate phosphohydrolase, EC 3.1.3.5, 3.1.3.5
   H2O + dGMP => Phosphate + H+ + Deoxyguanosine  (cytosol)

52. dGTP triphosphohydrolase, EC 3.1.5.1
   H+ + Deoxyguanosine + Triphosphate => H2O + dGTP  (cytosol)

53. ATP:(d)GMP phosphotransferase, EC 2.7.4.12, 2.7.4.8
   ATP + dGMP <=> ADP + dGDP  (cytosol)

54. dATP:pyruvate O2-phosphotransferase, EC 2.7.1.40
   Phosphoenolpyruvate + dGDP => Pyruvate + dGTP  (cytosol)

Subsystem: Purine metabolism